One subsystem of EMBL GEMs Vibrio breoganii FF50, a genome-scale metabolic model of Vibrio breoganii FF50: 12 reactions and 18 genes.
The model file names no subsystems; reactions are grouped by the subsystem or pathway that their identifiers have in BiGG, VMH, KEGG or MetaCyc, so a group may be only a fragment of its pathway.

1. Fumarate reductase
   Fumarate + Menaquinol 8 => Menaquinone 8 + Succinate  (cytosol)
   Genes: WP_017027344.1 and frdC [WP_017027345_1] and OCU35_RS01050 [WP_017027346_1] and WP_065210282.1

2. Succinyl-CoA synthetase (ADP-forming), EC 6.2.1.5
   ATP + CoA + Succinate <=> ADP + Phosphate + Succinyl-CoA  (cytosol)
   Genes: WP_017026740.1 and WP_017026741.1

3. Fumarate reductase, EC 1.3.99.1
   2-Demethylmenaquinol 8 + Fumarate => 2-Demethylmenaquinone 8 + Succinate  (cytosol)
   Genes: WP_017027344.1 and frdC [WP_017027345_1] and OCU35_RS01050 [WP_017027346_1] and WP_065210282.1

4. Fumarase, EC 4.2.1.2
   Fumarate + H2O <=> L-Malate  (cytosol)
   Genes: OCU35_RS06145 [WP_017030033_1]

5. Malate dehydrogenase, EC 1.1.1.37
   L-Malate + NAD+ <=> H+ + NADH + Oxaloacetate  (cytosol)
   Genes: mdh [WP_017029050_1]

6. Citrate synthase, EC 2.3.3.3
   Acetyl-CoA + H2O + Oxaloacetate => Citrate + CoA + H+  (cytosol)
   Genes: OCU35_RS03975 [WP_017026748_1]

7. Aconitase, EC 4.2.1.3
   Citrate <=> Isocitrate  (cytosol)
   Genes: acnB [WP_017032759_1]

8. Aconitase (half-reaction B, Isocitrate hydro-lyase), EC 4.2.1.3
   Cis-Aconitate + H2O <=> Isocitrate  (cytosol)
   Genes: acnB [WP_017032759_1]

9. Isocitrate dehydrogenase (NADP), EC 1.1.1.42
   Isocitrate + NADP+ <=> 2-Oxoglutarate + CO2 + NADPH  (cytosol)
   Genes: OCU35_RS08095 [WP_065209728_1]

10. 2-Oxogluterate dehydrogenase, EC 2.3.1.61
   2-Oxoglutarate + CoA + NAD+ => CO2 + NADH + Succinyl-CoA  (cytosol)
   Genes: WP_017026742.1 and lpdA [WP_017028406_1] and WP_065210110.1

11. Aconitase (half-reaction A, Citrate hydro-lyase), EC 4.2.1.3
   Citrate <=> Cis-Aconitate + H2O  (cytosol)
   Genes: acnB [WP_017032759_1]

12. Succinate dehydrogenase, EC 1.3.5.1
   FADH2 + Fumarate => FAD + Succinate  (cytosol)
   Genes: OCU35_RS03995 [WP_017026744_1] and sdhD [WP_017026746_1] and sdhC [WP_017026747_1] and WP_065210111.1

Subsystem: Citric Acid Cycle